Organism: Agrilus planipennis. Proteins placed by automatic annotation (unreviewed entries).

Member: aldose 1-epimerase (EC 5.1.3.3). Genes: LOC108739536 (A0A7F5RDP7), LOC108743491 (A0A7F5RF75)
  alpha-D-glucose = beta-D-glucose [RHEA:10264]
  alpha-D-galactose = beta-D-galactose [RHEA:28675]
Member: hexokinase (EC 2.7.1.1); glucokinase (EC 2.7.1.2). Genes: LOC108740588 (A0A7F5R8M1)
  D-glucose + ATP = D-glucose 6-phosphate + ADP + H(+) [RHEA:17825]
  a D-hexose + ATP = a D-hexose 6-phosphate + ADP + H(+) [RHEA:22740]
  D-fructose + ATP = D-fructose 6-phosphate + ADP + H(+) [RHEA:16125]
  D-mannose + ATP = D-mannose 6-phosphate + ADP + H(+) [RHEA:11028]

Pathway: hexose metabolism (carbohydrate metabolism) in Agrilus planipennis.
